Organism: Aquilegia oxysepala
Source: MapMan bin assignment (PLAZA 5.0)

Genes assigned to this bin (1):
- Aqoxy5G03074

MapMan bin: Carbohydrate metabolism > oxidative pentose phosphate pathway > non-oxidative phase > transaldolase
Identifier: 3.9.2.4
Parent bin: Carbohydrate metabolism > oxidative pentose phosphate pathway > non-oxidative phase
